Organism: Calamus simplicifolius
Source: MapMan bin assignment (PLAZA 5.0)

Genes assigned to this bin (1):
- CALSI_Maker00017085

MapMan bin: RNA biosynthesis > RNA polymerase I-dependent transcription > transcription initiation factor (CCG/MEE12)
Identifier: 15.2.3
Parent bin: RNA biosynthesis > RNA polymerase I-dependent transcription
